L-phenylalanine biosynthesis in Paenibacillus rigui

Class: Amino-acid biosynthesis. Proteins placed by automatic annotation (unreviewed entries).

Sub-pathway: phenylpyruvate from prephenate
Step 1 of 1: prephenate dehydratase (EC 4.2.1.51). Genes: pheA (CF651_08270, A0A229UUJ6)
  prephenate + H(+) = 3-phenylpyruvate + CO2 + H2O [RHEA:21648]
